KBase model GCF_000477435.1: D-Glutamine and D-glutamate metabolism
Organism: Candidatus Symbiobacter mobilis CR
3 reactions and 3 genes.
The model file names no subsystems; reactions are grouped by the subsystem or pathway that their identifiers have in BiGG, VMH, KEGG or MetaCyc, so a group may be only a fragment of its pathway.

reaction | equation | compartment | EC | gene rule | PMID
UDP-N-acetylmuramate:L-alanine ligase (ADP-forming) | ATP + L-Alanine + UDP-MurNAc => ADP + Phosphate + H+ + UDP-N-acetylmuramoyl-L-alanine | cytosol | 6.3.2.8 | CENROD_RS03935 | -
UDP-N-acetylmuramoyl-L-alanine:D-glutamate ligase(ADP-forming) | ATP + D-Glutamate + UDP-N-acetylmuramoyl-L-alanine => ADP + Phosphate + H+ + UDP-N-acetylmuramoyl-L-alanyl-D-glutamate | cytosol | 6.3.2.9 | CENROD_RS03950 | -
glutamate racemase | L-Glutamate <=> D-Glutamate | cytosol | 5.1.1.3 | CENROD_RS01445 | -